EMBL GEMs Niameybacter massiliensis Mt14: Butanoate metabolism
Organism: Niameybacter massiliensis Mt14
3 reactions and 2 genes.
The model file names no subsystems; reactions are grouped by the subsystem or pathway that their identifiers have in BiGG, VMH, KEGG or MetaCyc, so a group may be only a fragment of its pathway.

- ATP + Butyrate (n-C4:0) => ADP + Butanoyl phosphate in the cytosol. Butyrate kinase (EC 2.7.2.7), encoded by WP_053982853.1.
- Butanoyl-CoA + Phosphate <=> Coenzyme A + Butanoyl phosphate in the cytosol. Phosphate butyryltransferase (EC 2.3.1.19), no gene assigned.
- CO2 + H2O <=> H+ + Bicarbonate in the cytosol. HCO3 equilibration reaction (EC 4.2.1.1), encoded by WP_053983213.1 (can also be spontaneous).